L-cysteine biosynthesis in Rhizobium skierniewicense

Class: Amino-acid biosynthesis. Proteins placed by automatic annotation (unreviewed entries).

Sub-pathway: L-cysteine from L-serine
Step 1 of 2: serine O-acetyltransferase (EC 2.3.1.30). Genes: GGQ73_004361 (A0A7W6G401)
  L-serine + acetyl-CoA = O-acetyl-L-serine + CoA [RHEA:24560]
